# PPARA
Organism: Homo sapiens
Evidence: text mining, prediction, high-throughput screens or automatic expansion of pathway diagrams; not curated as such by hand
Identifier: Q07869
Protein name: Peroxisome proliferator-activated receptor alpha

Text-mined or predicted regulation:
CDK2 (Cyclin-dependent kinase 2) acts on PPARA [NetworKIN; PMID 17570479]
MAPK14 (Mitogen-activated protein kinase 14) acts on PPARA [NetworKIN; PMID 17570479]
PPARG (Peroxisome proliferator-activated receptor gamma) induces transcription of PPARA [GEREDB; PMID 16306350, 19136982, 20064974, 20558736]
CLOCK (Circadian locomoter output cycles protein kaput) induces transcription of PPARA [GEREDB; PMID 15500444, 15828232]
NR1H3 (Oxysterols receptor LXR-alpha) induces transcription of PPARA [ExTRI; PMID 19201410, 21521932]
ISL1 (Insulin gene enhancer protein ISL-1) induces transcription of PPARA [GEREDB; PMID 17022998]
MEF2C (Myocyte-specific enhancer factor 2C) induces transcription of PPARA [ExTRI; PMID 17951219]
NFKB1 (Nuclear factor NF-kappa-B p105 subunit) induces transcription of PPARA [ExTRI, RegNetwork, TRED, DoRothEA confidence D; PMID 20054868]
NR1H4 (Bile acid receptor) induces transcription of PPARA [ExTRI; PMID 12554753]
NR2C2 (Nuclear receptor subfamily 2 group C member 2) represses transcription of PPARA [GEREDB; PMID 12615366]
USF2 (Upstream stimulatory factor 2) induces transcription of PPARA [GEREDB; PMID 15912134]
Transcription factors without a cited paper, each regulates transcription of PPARA: CEBPA, FOS, FOXA1, MITF, RUNX1, SOX2, TAL1 [PAZAR, DoRothEA confidence D]; CREB1 [RegNetwork, TRED, DoRothEA confidence D]; NR2F6 [ReMap, DoRothEA confidence D]; TFAP2C [JASPAR, PAZAR, DoRothEA confidence C]
Phosphorylation at Ser12 by CDK2 [KEA; PMID 17570479]; MAPK14 [KEA; PMID 17570479]
Phosphorylation at Ser21 by MAPK14 [KEA; PMID 17570479]